One subsystem of EMBL GEMs Anaerovirgula multivorans SCA, a genome-scale metabolic model of Anaerovirgula multivorans SCA: 5 reactions and 8 genes.
The model file names no subsystems; reactions are grouped by the subsystem or pathway that their identifiers have in BiGG, VMH, KEGG or MetaCyc, so a group may be only a fragment of its pathway.

reaction | equation | compartment | EC | gene rule | PMID
Glutamine synthetase | ATP + L-Glutamate + Ammonium -> ADP + L-Glutamine + H+ + Phosphate | cytosol | 6.3.1.2 | WP_089281326.1 or WP_089281980.1 | -
Glutaminase | L-Glutamine + H2O -> L-Glutamate + Ammonium | cytosol | 6.3.5.5 | WP_089283504.1 or WP_089284249.1 | -
Glutamate dehydrogenase  NAD | L-Glutamate + H2O + NAD+ -> 2-Oxoglutarate + H+ + NADH + Ammonium | cytosol | 1.4.1.4 | WP_089284334.1 | -
Glutamate dehydrogenase (NADP) | L-Glutamate + H2O + NADP+ <-> 2-Oxoglutarate + H+ + NADPH + Ammonium | cytosol | 1.4.1.4 | WP_089283607.1 or WP_089284334.1 | -
Glutamate synthase (NADPH) | 2-Oxoglutarate + L-Glutamine + H+ + NADPH -> 2 L-Glutamate + NADP+ | cytosol | 1.4.1.13 | WP_089281214.1 and WP_089281696.1 | -

Genes: WP_089281326.1, WP_089281980.1, WP_089284334.1, WP_089283607.1, WP_089283504.1, WP_089284249.1, WP_089281214.1, WP_089281696.1

Subsystem: Glutamate metabolism